Dimethylallyl diphosphate biosynthesis in Mycolicibacterium phlei DSM 43239 = CCUG 21000

Class: Isoprenoid biosynthesis. Proteins placed by automatic annotation (unreviewed entries).

Sub-pathway: dimethylallyl diphosphate from (2E)-4-hydroxy-3-methylbutenyl diphosphate
Step 1 of 1: 4-hydroxy-3-methylbut-2-enyl diphosphate reductase (EC 1.17.7.4). Genes: ispH (MPHL21000_12225, A0A5N5V2A7)
  dimethylallyl diphosphate + 2 oxidized [2Fe-2S]-[ferredoxin] + H2O = (2E)-4-hydroxy-3-methylbut-2-enyl diphosphate + 2 reduced [2Fe-2S]-[ferredoxin] + 2 H(+) [RHEA:24825]
  isopentenyl diphosphate + 2 oxidized [2Fe-2S]-[ferredoxin] + H2O = (2E)-4-hydroxy-3-methylbut-2-enyl diphosphate + 2 reduced [2Fe-2S]-[ferredoxin] + 2 H(+) [RHEA:24488]

Sub-pathway: dimethylallyl diphosphate from isopentenyl diphosphate
Step 1 of 1: isopentenyl-diphosphate Delta-isomerase (EC 5.3.3.2). Genes: idi (MPHL21000_09590, A0A5N5V556)
  isopentenyl diphosphate = dimethylallyl diphosphate [RHEA:23284]
